Organism: Corynebacterium provencense. Proteins placed by automatic annotation (unreviewed entries).

Sub-pathway: (S)-malate from isocitrate
Step 2 of 2: malate synthase (EC 2.3.3.9). Genes: glcB (Csp1_04980, A0A2Z3YTE5)
  glyoxylate + acetyl-CoA + H2O = (S)-malate + CoA + H(+) [RHEA:18181]

Pathway: glyoxylate cycle (carbohydrate metabolism) in Corynebacterium provencense.
